Organism: Shimia litoralis. Proteins placed by automatic annotation (unreviewed entries).

Member: glycine hydroxymethyltransferase (EC 2.1.2.1); D-alanine 2-hydroxymethyltransferase (EC 2.1.2.7). Genes: glyA (FAP39_05130, A0A4U7N779)
  (6R)-5,10-methylene-5,6,7,8-tetrahydrofolate + glycine + H2O = (6S)-5,6,7,8-tetrahydrofolate + L-serine [RHEA:15481]
  (6R)-5,10-methylene-5,6,7,8-tetrahydrofolate + D-alanine + H2O = 2-methylserine + (6S)-5,6,7,8-tetrahydrofolate [RHEA:10064]
Member: methylenetetrahydrofolate reductase (NADH) (EC 1.5.1.54); methylenetetrahydrofolate reductase [NAD(P)H] (EC 1.5.1.20). Genes: metF (FAP39_05250, A0A4U7N6K5)
  (6S)-5-methyl-5,6,7,8-tetrahydrofolate + NAD(+) = (6R)-5,10-methylene-5,6,7,8-tetrahydrofolate + NADH + H(+) [RHEA:19821]
Member: formate--tetrahydrofolate ligase (EC 6.3.4.3). Genes: fhs (FAP39_01510, A0A4U7N9P2)
  (6S)-5,6,7,8-tetrahydrofolate + formate + ATP = (6R)-10-formyltetrahydrofolate + ADP + phosphate [RHEA:20221]
Member: methenyltetrahydrofolate cyclohydrolase (EC 3.5.4.9); methylenetetrahydrofolate dehydrogenase (NADP(+)) (EC 1.5.1.5). Genes: folD (FAP39_01520, A0A4U7N9B9), folD (FAP39_01525, A0A4V6F2D4)
  (6R)-5,10-methenyltetrahydrofolate + H2O = (6R)-10-formyltetrahydrofolate + H(+) [RHEA:23700]
  (6R)-5,10-methylene-5,6,7,8-tetrahydrofolate + NADP(+) = (6R)-5,10-methenyltetrahydrofolate + NADPH [RHEA:22812]

Pathway: tetrahydrofolate interconversion (one-carbon metabolism) in Shimia litoralis.
